MapMan bin: Protein translocation > chloroplast > inner envelope TIC translocation system > TIC-20 complex > component Tic100
Species: Daucus carota
Database: MapMan bin assignment (PLAZA 5.0)
Identifier: 23.1.3.1.3
Parent bin: Protein translocation > chloroplast > inner envelope TIC translocation system > TIC-20 complex

Genes assigned to this bin (1):
- DCAR_012163
